Organism: Sphingomonas aerophila. Proteins placed by automatic annotation (unreviewed entries).

Sub-pathway: S-adenosyl-L-methionine from L-methionine
Step 1 of 1: methionine adenosyltransferase (EC 2.5.1.6). Genes: metK (FHS94_001300, A0A7W9ETR0)
  L-methionine + ATP + H2O = S-adenosyl-L-methionine + phosphate + diphosphate [RHEA:21080]

Pathway: S-adenosyl-L-methionine biosynthesis (amino-acid biosynthesis) in Sphingomonas aerophila.
